A KEGG organism pathway
Organism: Neodiprion lecontei (redheaded pine sawfly) (Eukaryotes > Animals > Insects > Hymenoptera)
Projected from a reference pathway through KEGG orthologs, so not all of it need apply to this organism.

Reactions
- Hydrogen selenide => Selenophosphoric acid. ATP + Hydrogen selenide + H2O <=> AMP + Selenophosphoric acid + Orthophosphate (R03595, EC 2.7.9.3). Catalysed by selenide, water dikinase: Sps1 (107217305).
- O-Phosphoseryl-tRNA(Sec) + Selenophosphoric acid => L-Selenocysteinyl-tRNA(Sec). O-Phosphoseryl-tRNA(Sec) + Selenophosphoric acid + H2O <=> L-Selenocysteinyl-tRNA(Sec) + 2 Orthophosphate (R08224, EC 2.9.1.2). Catalysed by O-phospho-L-seryl-tRNASec:L-selenocysteinyl-tRNA synthase: SecS (107227751).
- Selenate => Adenylyl selenate. ATP + Selenate <=> Diphosphate + Adenylyl selenate (R04929, EC 2.7.7.4). Catalysed by 3'-phosphoadenosine 5'-phosphosulfate synthase: Papss (107220520).
- Se-Methyl-L-selenocysteine => Methaneselenol. Se-Methyl-L-selenocysteine + H2O <=> Pyruvate + Ammonia + Methaneselenol (R09366, EC 4.4.1.1, 4.4.1.13). Catalysed by kynurenine---oxoglutarate transaminase / cysteine-S-conjugate beta-lyase / glutamine---phenylpyruvate transaminase: Kyat (107218044); cystathionine gamma-lyase: Cth (107216752).
- Se-Methyl-L-selenocysteine => Methylselenopyruvate. Se-Methyl-L-selenocysteine + 4-Methylthio-2-oxobutanoic acid <=> Methylselenopyruvate + L-Methionine (R09373, EC 2.6.1.-). Catalysed by kynurenine---oxoglutarate transaminase / cysteine-S-conjugate beta-lyase / glutamine---phenylpyruvate transaminase: Kyat.
- L-Selenocystathionine => Selenohomocysteine. L-Selenocystathionine + H2O <=> Selenohomocysteine + Ammonia + Pyruvate (R04941, EC 4.4.1.13). Catalysed by kynurenine---oxoglutarate transaminase / cysteine-S-conjugate beta-lyase / glutamine---phenylpyruvate transaminase: Kyat.
- L-Selenomethionine => Methaneselenol. L-Selenomethionine + H2O <=> Methaneselenol + Ammonia + 2-Oxobutanoate (R04770, EC 4.4.1.1). Catalysed by cystathionine gamma-lyase: Cth.
- L-Selenomethionine => Selenomethionyl-tRNA(Met). ATP + L-Selenomethionine + tRNA(Met) <=> AMP + Diphosphate + Selenomethionyl-tRNA(Met) (R04773, EC 6.1.1.10). Catalysed by methionyl-tRNA synthetase: MetRS (107223333), 107227028.
- Selenite => Hydrogen selenide. Hydrogen selenide + 3 NADP+ + 3 H2O <=> Selenite + 3 NADPH + 5 H+ (R03596, EC 1.8.1.9). Catalysed by thioredoxin reductase (NADPH): Trxr1 (107217242).
- Methylselenic acid => Methaneselenol. 2 NADPH + 2 H+ + Methylselenic acid <=> 2 NADP+ + 2 H2O + Methaneselenol (R09372, EC 1.8.1.9). Catalysed by thioredoxin reductase (NADPH): Trxr1.

Name of this pathway: Selenocompound metabolism - Neodiprion lecontei (redheaded pine sawfly)
KEGG pathway nlo00450
Class: Metabolism > Metabolism of other amino acids
